Valine, leucine and isoleucine biosynthesis - Tritonibacter scottomollicae
KEGG pathway tsco00290
Organism: Tritonibacter scottomollicae (Prokaryotes > Bacteria > Alphaproteobacteria > Tritonibacter)
Projected from a reference pathway through KEGG orthologs, so not all of it need apply to this organism.
Class: Metabolism > Amino acid metabolism

## Valine/isoleucine biosynthesis, pyruvate => valine / 2-oxobutanoate => isoleucine (module M00019, complete in this genome)
Step 1: Pyruvate => (S)-2-Acetolactate. (S)-2-Acetolactate + CO2 <=> 2 Pyruvate (R00226, EC 2.2.1.6). Catalysed by acetolactate synthase I/II/III large subunit: R1T40_00650, R1T40_03895, R1T40_07290, R1T40_08390; acetolactate synthase I/III small subunit: ilvN (R1T40_03890).
Step 2: (S)-2-Acetolactate <=> 3-Hydroxy-3-methyl-2-oxobutanoic acid (R05071, EC 1.1.1.86). Catalysed by ketol-acid reductoisomerase: ilvC (R1T40_10975).
Step 3: 3-Hydroxy-3-methyl-2-oxobutanoic acid <=> (R)-2,3-Dihydroxy-3-methylbutanoate. (R)-2,3-Dihydroxy-3-methylbutanoate + NADP+ <=> 3-Hydroxy-3-methyl-2-oxobutanoic acid + NADPH + H+ (R04440, EC 1.1.1.86). Catalysed by ketol-acid reductoisomerase: ilvC.
  Alternative to steps 2-3: (S)-2-Acetolactate => (R)-2,3-Dihydroxy-3-methylbutanoate. (R)-2,3-Dihydroxy-3-methylbutanoate + NADP+ <=> (S)-2-Acetolactate + NADPH + H+ (R04439, EC 1.1.1.86). Catalysed by ketol-acid reductoisomerase: ilvC.
Step 4: (R)-2,3-Dihydroxy-3-methylbutanoate => 3-Methyl-2-oxobutanoic acid. (R)-2,3-Dihydroxy-3-methylbutanoate <=> 3-Methyl-2-oxobutanoic acid + H2O (R04441, EC 4.2.1.9). Catalysed by dihydroxy-acid dehydratase: ilvD (R1T40_13720).
Step 5: 3-Methyl-2-oxobutanoic acid => L-Valine. L-Valine + 2-Oxoglutarate <=> 3-Methyl-2-oxobutanoic acid + L-Glutamate (R01214, EC 2.6.1.42). Catalysed by branched-chain amino acid aminotransferase: R1T40_01415, R1T40_12570, R1T40_16950.
Step 6: New starting compound: 2-Oxobutanoate => (S)-2-Aceto-2-hydroxybutanoate. Pyruvate + 2-Oxobutanoate <=> (S)-2-Aceto-2-hydroxybutanoate + CO2 (R08648, EC 2.2.1.6). Catalysed by acetolactate synthase I/II/III large subunit: R1T40_00650, R1T40_03895, R1T40_07290, R1T40_08390; acetolactate synthase I/III small subunit: ilvN.
Step 7: (S)-2-Aceto-2-hydroxybutanoate <=> (R)-3-Hydroxy-3-methyl-2-oxopentanoate (R05069, EC 1.1.1.86). Catalysed by ketol-acid reductoisomerase: ilvC.
Step 8: (R)-3-Hydroxy-3-methyl-2-oxopentanoate <=> (R)-2,3-Dihydroxy-3-methylpentanoate. (R)-2,3-Dihydroxy-3-methylpentanoate + NADP+ <=> (R)-3-Hydroxy-3-methyl-2-oxopentanoate + NADPH + H+ (R05068, EC 1.1.1.86). Catalysed by ketol-acid reductoisomerase: ilvC.
Step 9: (R)-2,3-Dihydroxy-3-methylpentanoate => (S)-3-Methyl-2-oxopentanoic acid. (R)-2,3-Dihydroxy-3-methylpentanoate <=> (S)-3-Methyl-2-oxopentanoic acid + H2O (R05070, EC 4.2.1.9). Catalysed by dihydroxy-acid dehydratase: ilvD.
Step 10: (S)-3-Methyl-2-oxopentanoic acid => L-Isoleucine. L-Isoleucine + 2-Oxoglutarate <=> (S)-3-Methyl-2-oxopentanoic acid + L-Glutamate (R02199, EC 2.6.1.42). Catalysed by branched-chain amino acid aminotransferase: R1T40_01415, R1T40_12570, R1T40_16950.

## Leucine biosynthesis, 2-oxoisovalerate => 2-oxoisocaproate (module M00432, complete in this genome)
Step 1: 3-Methyl-2-oxobutanoic acid + Acetyl-CoA => alpha-Isopropylmalate. alpha-Isopropylmalate + CoA <=> Acetyl-CoA + 3-Methyl-2-oxobutanoic acid + H2O (R01213, EC 2.3.3.13). Catalysed by 2-isopropylmalate synthase: cimA (R1T40_06095), R1T40_20475.
Step 2: alpha-Isopropylmalate <=> (2R,3S)-3-Isopropylmalate. alpha-Isopropylmalate <=> 2-Isopropylmaleate + H2O (R03968, EC 4.2.1.33). Catalysed by 3-isopropylmalate/(R)-2-methylmalate dehydratase large subunit: leuC (R1T40_13830); 3-isopropylmalate/(R)-2-methylmalate dehydratase small subunit: leuD (R1T40_13835). Then: (2R,3S)-3-Isopropylmalate <=> 2-Isopropylmaleate + H2O (R04001, EC 4.2.1.33). Catalysed by 3-isopropylmalate/(R)-2-methylmalate dehydratase large subunit: leuC; 3-isopropylmalate/(R)-2-methylmalate dehydratase small subunit: leuD.
Step 3: (2R,3S)-3-Isopropylmalate => 4-Methyl-2-oxopentanoate. (2R,3S)-3-Isopropylmalate + NAD+ <=> (2S)-2-Isopropyl-3-oxosuccinate + NADH + H+ (R04426, EC 1.1.1.85). Catalysed by 3-isopropylmalate dehydrogenase: leuB (R1T40_13850). Then: 4-Methyl-2-oxopentanoate + CO2 <=> (2S)-2-Isopropyl-3-oxosuccinate (R01652). Non-enzymatic.

## Isoleucine biosynthesis, pyruvate => 2-oxobutanoate (module M00535, partly present)
Step 1: Pyruvate => (R)-2-Methylmalate. Reaction R07399. No gene is listed for this step.
Step 2: (R)-2-Methylmalate => 2-Methylmaleate. (R)-2-Methylmalate <=> 2-Methylmaleate + H2O (R03896, EC 4.2.1.35). Catalysed by 3-isopropylmalate/(R)-2-methylmalate dehydratase large subunit: leuC; 3-isopropylmalate/(R)-2-methylmalate dehydratase small subunit: leuD.
Step 3: 2-Methylmaleate => D-erythro-3-Methylmalate. 2-Methylmaleate + H2O <=> D-erythro-3-Methylmalate (R03898, EC 4.2.1.35). Catalysed by 3-isopropylmalate/(R)-2-methylmalate dehydratase large subunit: leuC; 3-isopropylmalate/(R)-2-methylmalate dehydratase small subunit: leuD.
Step 4: D-erythro-3-Methylmalate => 2-Oxobutanoate. 2-Oxobutanoate + CO2 + NADH + H+ <=> D-erythro-3-Methylmalate + NAD+ (R00994, EC 1.1.1.85). Catalysed by 3-isopropylmalate dehydrogenase: leuB.

## Further reactions
  L-Threonine => 2-Oxobutanoate. L-Threonine <=> 2-Oxobutanoate + Ammonia (R00996, EC 4.3.1.19). Catalysed by threonine dehydratase: R1T40_12255, ilvA (R1T40_16330), R1T40_16700.
  3-Methyl-2-oxobutanoic acid => L-Valine. L-Valine + H2O + NAD+ <=> 3-Methyl-2-oxobutanoic acid + Ammonia + NADH + H+ (R01434, EC 1.4.1.9). Catalysed by leucine dehydrogenase: R1T40_03035.
  (S)-3-Methyl-2-oxopentanoic acid => L-Isoleucine. L-Isoleucine + NAD+ + H2O <=> (S)-3-Methyl-2-oxopentanoic acid + Ammonia + NADH + H+ (R02196, EC 1.4.1.9). Catalysed by leucine dehydrogenase: R1T40_03035.
  L-Leucine <=> 4-Methyl-2-oxopentanoate. L-Leucine + H2O + NAD+ <=> 4-Methyl-2-oxopentanoate + Ammonia + NADH + H+ (R01088, EC 1.4.1.9). Catalysed by leucine dehydrogenase: R1T40_03035.
  L-Leucine <=> 4-Methyl-2-oxopentanoate. L-Leucine + 2-Oxoglutarate <=> 4-Methyl-2-oxopentanoate + L-Glutamate (R01090, EC 2.6.1.42). Catalysed by branched-chain amino acid aminotransferase: R1T40_01415, R1T40_12570, R1T40_16950.

## Other genes on the map
  R1T40_17880: pyridoxal-phosphate dependent enzyme [K28180; EC 4.2.1.184]

## Modules complete in this genome
  Valine/isoleucine biosynthesis, pyruvate => valine / 2-oxobutanoate => isoleucine (M00019)
  Isoleucine biosynthesis, threonine => 2-oxobutanoate => isoleucine (M00570)
  Leucine biosynthesis, 2-oxoisovalerate => 2-oxoisocaproate (M00432)
